Path2Models BMID000000141588: beta-Alanine metabolism
Organism: Meyerozyma guilliermondii (strain ATCC 6260 / CBS 566 / DSM 6381 / JCM 1539 / NBRC 10279 / NRRL Y-324)
13 reactions and 17 genes.
The model assigns no subsystems; reactions are grouped by the KEGG pathway of their KEGG reaction, so a group may be only a fragment of its pathway. Arrows are two-way because the pipeline did not curate directions.

1. 5,6-Dihydrouracil amidohydrolase, EC 3.5.2.2
   H2O + 5,6-dihydrouracil ⇌ H(+) + N-carbamoyl-beta-alaninate  (intracellular)
   Genes: PGUG_02349
   KEGG R02269

2. 4-aminobutanal:NAD+ 1-oxidoreductase, EC 1.2.1.-, 1.2.1.19, 1.2.1.3
   H2O + 4-ammoniobutanal + NAD(+) ⇌ 2 H(+) + NADH(2-) + 4-aminobutanoate  (intracellular)
   Genes: PGUG_02417 or PGUG_02735 or ALD5 [PGUG_03008] or PGUG_05452
   KEGG R02549

3. 3-Oxopropanoate:NAD+ oxidoreductase (decarboxylating, CoA-acetylating), EC 1.2.1.-, 1.2.1.18, 1.2.1.27
   CoA + 3-oxopropanoate + NAD(+) ⇌ NADH(2-) + CO(2) + acetyl-CoA(4-)  (intracellular)
   Genes: ALD6 [PGUG_05360]
   KEGG R00705

4. 3-Oxopropanoate:NADP+ oxidoreductase (decarboxylating, CoA-acetylating), EC 1.2.1.-, 1.2.1.18
   CO(2) + acetyl-CoA(4-) + NADPH ⇌ CoA + 3-oxopropanoate + NADP(+)  (intracellular)
   Genes: ALD6 [PGUG_05360]
   KEGG R00706

5. beta-alanine:2-oxoglutarate aminotransferase, EC 2.6.1.19, 2.6.1.55
   3-oxopropanoate + L-glutamate ⇌ beta-alanine zwitterion + 2-oxoglutarate  (intracellular)
   Genes: UGA11 [PGUG_01516] or UGA1 [PGUG_03850]
   KEGG R00908

6. (R)-Pantoate:beta-alanine ligase (AMP-forming), EC 6.3.2.1
   H(+) + diphosphate(3-) + AMP + (R)-pantothenate ⇌ beta-alanine zwitterion + ATP + (R)-pantoate  (intracellular)
   Genes: PAN6 [PGUG_05447]
   KEGG R02473

7. L-aspartate 1-carboxy-lyase (beta-alanine-forming), EC 4.1.1.11, 4.1.1.15
   H(+) + L-aspartate(1-) ⇌ CO(2) + beta-alanine zwitterion  (intracellular)
   Genes: GAD1 [PGUG_01858] or PGUG_02042
   KEGG R00489

8. 3-aminopropanal:NAD+ oxidoreductase, EC 1.2.1.-, 1.2.1.19, 1.2.1.3, 1.2.1.5, 1.2.1.8
   H2O + 3-ammoniopropanal + NAD(+) ⇌ 2 H(+) + NADH(2-) + beta-alanine zwitterion  (intracellular)
   Genes: PGUG_02417 or PGUG_02735 or ALD5 [PGUG_03008] or PGUG_05452 or PGUG_00081
   KEGG R00904

9. L-Alanine:3-oxopropanoate aminotransferase, EC 2.6.1.18
   3-oxopropanoate + L-alanine zwitterion ⇌ beta-alanine zwitterion + pyruvate  (intracellular)
   Genes: UGA11 [PGUG_01516] or UGA1 [PGUG_03850]
   KEGG R00907

10. S-adenosylmethioninamine:spermidine 3-aminopropyltransferase, EC 2.5.1.16, 2.5.1.22
   H(+) + 5'-S-methyl-5'-thioadenosine + spermine(4+) ⇌ spermidine(3+) + S-adenosylmethioninaminium  (intracellular)
   Genes: SPE3 [PGUG_05047]
   KEGG R02869

11. Propanoyl-CoA:(acceptor) 2,3-oxidoreductase, EC 1.3.8.7, 1.3.99.3
   H(+) + propionyl-CoA(4-) + FAD ⇌ H(+) + FADH2 + acryloyl-CoA(4-)  (intracellular)
   Genes: PGUG_00776
   KEGG R00924

12. R03158, EC 3.1.2.4
   H(+) + CoA + 3-hydroxypropanoate ⇌ 3-hydroxypropanoyl-CoA(4-) + H2O  (intracellular)
   Genes: EHD3 [PGUG_04316]
   KEGG R03158

13. primary-amine oxidase, EC 1.4.3.21, 1.4.3.22, 1.4.3.6
   H2O + propane-1,3-diamine + dioxygen ⇌ NH4(+) + hydrogen peroxide + 3-ammoniopropanal  (intracellular)
   Genes: AMO2 [PGUG_00111] or AMO1 [PGUG_02914]
   KEGG R03139